A KEGG organism pathway
Organism: Candidatus Mancarchaeum acidiphilum Mia14 (Prokaryotes > Archaea > Microcaldota > Mancarchaeum)
Projected from a reference pathway through KEGG orthologs, so not all of it need apply to this organism.
Only part of this genome's gene assignments is listed here.

[Reactions]
- L-Selenocysteine => L-Alanine + Hydrogen selenide. L-Selenocysteine + Reduced acceptor <=> Hydrogen selenide + L-Alanine + Acceptor (R03599, EC 4.4.1.16). Catalysed by cysteine desulfurase / selenocysteine lyase: Mia14_0415.
- L-Selenomethionine => Selenomethionyl-tRNA(Met). ATP + L-Selenomethionine + tRNA(Met) <=> AMP + Diphosphate + Selenomethionyl-tRNA(Met) (R04773, EC 6.1.1.10). Catalysed by methionyl-tRNA synthetase: Mia14_0610.
- Selenite => Hydrogen selenide. Hydrogen selenide + 3 NADP+ + 3 H2O <=> Selenite + 3 NADPH + 5 H+ (R03596, EC 1.8.1.9). Catalysed by thioredoxin reductase (NADPH): Mia14_0649.
- Methylselenic acid => Methaneselenol. 2 NADPH + 2 H+ + Methylselenic acid <=> 2 NADP+ + 2 H2O + Methaneselenol (R09372, EC 1.8.1.9). Catalysed by thioredoxin reductase (NADPH): Mia14_0649.

This pathway is Selenocompound metabolism - Candidatus Mancarchaeum acidiphilum Mia14.
KEGG pathway marh00450
Class: Metabolism > Metabolism of other amino acids
